Organism: Thermodesulfobacterium geofontis OPF15, genome GCF_000215975.1 (Thermodesulfobacteriota); 7 of 16 orthologous groups of one pathway present.

- RpoA, DNA-directed RNA polymerase, alpha subunit/40 kD subunit (COG0202): TOPB45_RS04040 (WP_013909581.1, 321 aa)
- RpoB, DNA-directed RNA polymerase, beta subunit/140 kD subunit (COG0085): TOPB45_RS00825 (WP_013908979.1, 1362 aa)
- RpoC, DNA-directed RNA polymerase, beta' subunit/160 kD subunit (COG0086): TOPB45_RS00820 (WP_013908978.1, 1353 aa)
- RpoD, DNA-directed RNA polymerase, sigma subunit (sigma70/sigma32) (COG0568): TOPB45_RS04125 (WP_013909597.1, 517 aa), TOPB45_RS05325 (WP_013909824.1, 442 aa), TOPB45_RS06960 (WP_013910127.1, 327 aa)
- RpoN, DNA-directed RNA polymerase specialized sigma subunit, sigma54 homolog (COG1508): TOPB45_RS07165 (WP_013910169.1, 475 aa)
- RpoZ, DNA-directed RNA polymerase, subunit K/omega (COG1758): TOPB45_RS00195 (WP_013908855.1, 88 aa)
- FliA, DNA-directed RNA polymerase specialized sigma subunit (COG1191): TOPB45_RS06840 (WP_013910105.1, 245 aa)
Not found in this genome: RpoE (COG1595), RpoE (COG3343), RpoEps (COG5503), RpoF (COG1460), RPB5 (COG2012), RPB7 (COG1095), RPB9 (COG1594), RPB11 (COG1761), RPC10 (COG1996)

Pathway or system: RNA polymerase.
